A KEGG organism pathway
Organism: Thioploca ingrica (Prokaryotes > Bacteria > other Gammaproteobacteria > Thioploca)
The steps and any description are KEGG's general ones. This genome's genes are matched to them by orthology.

Genes:
- THII_2415: endonuclease III [K10773; EC 3.2.2.-, 4.2.99.18]
- THII_0101: uracil-DNA glycosylase [K03648; EC 3.2.2.27]
- THII_3866: A/G-specific adenine glycosylase [K03575; EC 3.2.2.31]
- THII_2806: formamidopyrimidine-DNA glycosylase [K10563; EC 3.2.2.23, 4.2.99.18]
- THII_3896: phage SPO1 DNA polymerase-related protein [K21929; EC 3.2.2.27]
- THII_1458: endonuclease/exonuclease/phosphatase [K01142; EC 3.1.11.2]
- THII_2966: endonuclease/exonuclease/phosphatase [K01142; EC 3.1.11.2]
- THII_1270: DNA-directed DNA polymerase [K02335; EC 2.7.7.7]
- THII_1245: single-stranded-DNA-specific exonuclease RecJ [K07462; EC 3.1.-.-]
- THII_3208: NAD-dependent DNA ligase [K01972; EC 6.5.1.2]

Name of this pathway: Base excision repair - Thioploca ingrica
KEGG pathway tig03410
Class: Genetic Information Processing > Replication and repair
